# Vesicle trafficking > post-Golgi trafficking > target membrane fusion > membrane fusion complexes > R-type SNARE longin components

Organism: Davidia involucrata
Source: MapMan bin assignment (PLAZA 5.0)

Vesicle trafficking > post-Golgi trafficking > target membrane fusion > membrane fusion complexes > R-type SNARE longin components > VAMP7-group component (14):
Dinv04110, Dinv04662, Dinv05000, Dinv08946, Dinv10933, Dinv11823, Dinv11872, Dinv18206, Dinv19214, Dinv22824, Dinv29571, Dinv36476, Dinv38260, Dinv44386

Vesicle trafficking > post-Golgi trafficking > target membrane fusion > membrane fusion complexes > R-type SNARE longin components > YKT6-group component (3):
Dinv41402 Dinv42887 Dinv43213

Vesicle trafficking > post-Golgi trafficking > target membrane fusion > membrane fusion complexes > R-type SNARE longin components > SEC22-group component (3):
- Dinv28446
- Dinv20405
- Dinv02945

Identifier: 22.3.5.1.5
Parent bin: Vesicle trafficking > post-Golgi trafficking > target membrane fusion > membrane fusion complexes
Child terms with annotated genes: Vesicle trafficking > post-Golgi trafficking > target membrane fusion > membrane fusion complexes > R-type SNARE longin components > VAMP7-group component (14); Vesicle trafficking > post-Golgi trafficking > target membrane fusion > membrane fusion complexes > R-type SNARE longin components > YKT6-group component (3); Vesicle trafficking > post-Golgi trafficking > target membrane fusion > membrane fusion complexes > R-type SNARE longin components > SEC22-group component (3)
